L-tryptophan degradation via kynurenine pathway in Planosporangium flavigriseum

Class: Amino-acid degradation. Proteins placed by automatic annotation (unreviewed entries).

Sub-pathway: L-kynurenine from L-tryptophan
Step 1 of 2: tryptophan 2,3-dioxygenase (EC 1.13.11.11). Genes: kynA (Pfl04_27500, A0A8J3LVI0)
  L-tryptophan + O2 = N-formyl-L-kynurenine [RHEA:24536]
